XMP biosynthesis via de novo pathway in Paragonimus westermani

Class: Purine metabolism. Proteins placed by automatic annotation (unreviewed entries).

Sub-pathway: XMP from IMP
Step 1 of 1: IMP dehydrogenase (EC 1.1.1.205). Genes: DEA37_0007942 (A0A5J4NJM5), DEA37_0008731 (A0A5J4NTA7)
  IMP + NAD(+) + H2O = XMP + NADH + H(+) [RHEA:11708]
